IMP biosynthesis via salvage pathway in Actinomyces respiraculi

Class: Purine metabolism. Proteins placed by automatic annotation (unreviewed entries).

Sub-pathway: IMP from hypoxanthine
Step 1 of 1: hypoxanthine phosphoribosyltransferase (EC 2.4.2.8). Genes: hpt (ID810_10395, A0A7T0LK63)
  IMP + diphosphate = hypoxanthine + 5-phospho-alpha-D-ribose 1-diphosphate [RHEA:17973]
  GMP + diphosphate = guanine + 5-phospho-alpha-D-ribose 1-diphosphate [RHEA:25424]
